Organism: Trabulsiella odontotermitis. Proteins placed by automatic annotation (unreviewed entries).

Sub-pathway: phosphatidylglycerol from CDP-diacylglycerol
Step 1 of 2: CDP-diacylglycerol--glycerol-3-phosphate 1-phosphatidyltransferase (EC 2.7.8.5). Genes: pgsA (GM31_12395, A0A0L0GKQ7)
  a CDP-1,2-diacyl-sn-glycerol + sn-glycerol 3-phosphate = a 1,2-diacyl-sn-glycero-3-phospho-(1'-sn-glycero-3'-phosphate) + CMP + H(+) [RHEA:12593]
Step 2 of 2: phosphatidylglycerophosphatase (EC 3.1.3.27). Genes: GM31_03865 (A0A0L0H3J5)
  a 1,2-diacyl-sn-glycero-3-phospho-(1'-sn-glycero-3'-phosphate) + H2O = a 1,2-diacyl-sn-glycero-3-phospho-(1'-sn-glycerol) + phosphate [RHEA:33751]

Pathway: phosphatidylglycerol biosynthesis (phospholipid metabolism) in Trabulsiella odontotermitis.
